tRNA modification in Vibrio parahaemolyticus RIMD 2210633 RIMD 2210633 sub RIMD 2210633

Genome GCF_000196095.1 (Gammaproteobacteria); 44 of 67 orthologous groups present.

- DusA, tRNA-dihydrouridine synthase (COG0042; EC 1.3.1.91): VP_RS10090 (WP_005461533.1, 322 aa), VP_RS13395 (WP_005477377.1, 326 aa), VP_RS14180 (WP_005496441.1, 322 aa)
  (1) 5,6-dihydrouridine(20) in tRNA + NADP(+) = uridine(20) in tRNA + NADPH + H(+). (2) 5,6-dihydrouridine(20) in tRNA + NAD(+) = uridine(20) in tRNA + NADH + H(+)
- MiaA, tRNA A37 N6-isopentenylltransferase MiaA (COG0324; EC 2.5.1.75): VP_RS13810 (WP_005480058.1, 310 aa)
  adenosine(37) in tRNA + dimethylallyl diphosphate = N(6)-dimethylallyladenosine(37) in tRNA + diphosphate
- MiaB, tRNA A37 methylthiotransferase MiaB (COG0621; EC 2.8.4.3): VP_RS03520 (WP_005483497.1, 474 aa)
  N(6)-dimethylallyladenosine(37) in tRNA + (sulfur carrier)-SH + AH2 + 2 S-adenosyl-L-methionine = 2-methylsulfanyl-N(6)-dimethylallyladenosine(37) in tRNA + (sulfur carrier)-H + 5'-deoxyadenosine + L-methionine + A + S-adenosyl-L-homocysteine + 2 H(+)
- MiaE, tRNA isopentenyl-2-thiomethyl-A37 hydroxylase MiaE (COG4445): VP_RS05350 (WP_005459884.1, 256 aa)
- TsaB, tRNA A37 threonylcarbamoyladenosine modification protein TsaB (COG1214): VP_RS04210 (WP_005478795.1, 233 aa)
- TsaC, tRNA A37 threonylcarbamoyladenosine synthetase subunit TsaC/SUA5/YrdC (COG0009; EC 2.7.7.87): VP_RS09505 (WP_005465083.1, 206 aa), VP_RS15055 (WP_005461456.1, 185 aa)
  L-threonine + hydrogencarbonate + ATP = L-threonylcarbamoyladenylate + diphosphate + H2O
- TsaD, tRNA A37 threonylcarbamoyltransferase TsaD (COG0533; EC 2.3.1.234): VP_RS01950 (WP_011105657.1, 338 aa)
  L-threonylcarbamoyladenylate + adenosine(37) in tRNA = N(6)-L-threonylcarbamoyladenosine(37) in tRNA + AMP + H(+)
- TsaE, tRNA A37 threonylcarbamoyladenosine biosynthesis protein TsaE (COG0802): VP_RS13825 (WP_005457080.1, 154 aa)
- TcdA, tRNA A37 threonylcarbamoyladenosine dehydratase (COG1179): VP_RS05295 (WP_005459849.1, 392 aa), VP_RS11500 (WP_005482313.1, 269 aa)
- Trm11, tRNA G10 N-methylase Trm11 (COG1041; EC 2.1.1.214): VP_RS12765 (WP_005482466.1, 342 aa)
  guanosine(10) in tRNA + S-adenosyl-L-methionine = N(2)-methylguanosine(10) in tRNA + S-adenosyl-L-homocysteine + H(+)
- TrmB, tRNA G46 N7-methylase TrmB (COG0220; EC 2.1.1.33): VP_RS12770 (WP_005482471.1, 239 aa)
  guanosine(46) in tRNA + S-adenosyl-L-methionine = N(7)-methylguanosine(46) in tRNA + S-adenosyl-L-homocysteine
- TrmD, tRNA G37 N-methylase TrmD (COG0336; EC 2.1.1.228): VP_RS12275 (WP_005462562.1, 247 aa)
  guanosine(37) in tRNA + S-adenosyl-L-methionine = N(1)-methylguanosine(37) in tRNA + S-adenosyl-L-homocysteine + H(+)
- MnmA, tRNA U34 2-thiouridine synthase MnmA/TrmU, contains the PP-loop ATPase domain (COG0482; EC 2.8.1.13): VP_RS05495 (WP_005459992.1, 374 aa)
  S-sulfanyl-L-cysteinyl-[protein] + uridine(34) in tRNA + AH2 + ATP = 2-thiouridine(34) in tRNA + L-cysteinyl-[protein] + A + AMP + diphosphate + H(+)
- MnmC, tRNA U34 5-methylaminomethyl-2-thiouridine-forming methyltransferase MnmC (COG4121; EC 2.1.1.61): VP_RS10660 (WP_005479475.1, 672 aa)
  5-aminomethyl-2-thiouridine(34) in tRNA + S-adenosyl-L-methionine = 5-methylaminomethyl-2-thiouridine(34) in tRNA + S-adenosyl-L-homocysteine + H(+)
- MnmE, tRNA U34 5-carboxymethylaminomethyl modifying GTPase MnmE/TrmE (COG0486): VP_RS00010 (WP_005458483.1, 453 aa)
- MnmG, tRNA U34 5-carboxymethylaminomethyl modifying enzyme MnmG/GidA (COG0445): VP_RS15275 (WP_005481156.1, 631 aa)
- PcnB, tRNA nucleotidyltransferase/poly(A) polymerase (COG0617; EC 2.7.7.72): VP_RS01980 (WP_005479176.1, 406 aa), VP_RS12150 (WP_015297242.1, 455 aa)
  a tRNA precursor + 2 CTP + ATP = a tRNA with a 3' CCA end + 3 diphosphate
- QueA, S-adenosylmethionine:tRNA-ribosyltransferase-isomerase (queuine synthetase) (COG0809; EC 2.4.99.17): VP_RS02825 (WP_005482995.1, 350 aa)
  7-aminomethyl-7-carbaguanosine(34) in tRNA + S-adenosyl-L-methionine = epoxyqueuosine(34) in tRNA + adenine + L-methionine + 2 H(+)
- QueC, 7-cyano-7-deazaguanine synthase (queuosine biosynthesis) (COG0603; EC 6.3.4.20): VP_RS07885 (WP_005477815.1, 232 aa)
  7-carboxy-7-carbaguanine + NH4(+) + 2 ATP = 7-cyano-7-carbaguanine + 2 AMP + 2 diphosphate + 2 H(+)
- QueD, 6-pyruvoyl-tetrahydropterin synthase (COG0720; EC 4.1.2.50): VP_RS09170 (WP_021454025.1, 119 aa)
  7,8-dihydroneopterin 3'-triphosphate + H2O = 6-carboxy-5,6,7,8-tetrahydropterin + triphosphate + acetaldehyde + 2 H(+)
- QueE, 7-carboxy-7-deazaguanine synthase NrdG/QueE (COG0602; EC:4.3.99.3): VP_RS07890 (WP_021451308.1, 216 aa), VP_RS19675 (WP_005394529.1, 156 aa)
  6-carboxy-5,6,7,8-tetrahydropterin + H(+) = 7-carboxy-7-carbaguanine + NH4(+)
- QueFC, NADPH-dependent 7-cyano-7-deazaguanine reductase QueF, C-terminal domain (COG0780; EC 1.7.1.13): VP_RS03365 (WP_005459155.1, 281 aa)
  7-aminomethyl-7-carbaguanine + 2 NADP(+) = 7-cyano-7-carbaguanine + 2 NADPH + 3 H(+)
- QueG, Epoxyqueuosine reductase QueG (queuosine biosynthesis) (COG1600; EC 1.17.99.6): VP_RS13830 (WP_005480032.1, 375 aa)
  epoxyqueuosine(34) in tRNA + AH2 = queuosine(34) in tRNA + A + H2O
- SpoU, tRNA G18 (ribose-2'-O)-methylase SpoU (COG0566; EC 2.1.1.34): VP_RS00780 (WP_005478720.1, 227 aa), VP_RS04680 (WP_005481810.1, 244 aa), VP_RS13755 (WP_005480034.1, 247 aa)
  guanosine(18) in tRNA + S-adenosyl-L-methionine = 2'-O-methylguanosine(18) in tRNA + S-adenosyl-L-homocysteine + H(+)
- TadA, tRNA(Arg) A34 adenosine deaminase TadA (COG0590; EC 3.5.4.33): VP_RS03180 (WP_005455934.1, 174 aa)
  adenosine(34) in tRNA + H2O + H(+) = inosine(34) in tRNA + NH4(+)
- RluF, tRNA(Tyr)-35 pseudouridylate synthase RluF (COG1187): VP_RS03705 (WP_005481361.1, 371 aa), VP_RS04930 (WP_005481826.1, 238 aa), VP_RS05900 (WP_005462415.1, 233 aa), VP_RS09495 (WP_005465081.1, 312 aa)
- Tgt, Queuine/archaeosine tRNA-ribosyltransferase (COG0343; EC 2.4.2.29): VP_RS02830 (WP_005460199.1, 377 aa)
  7-aminomethyl-7-carbaguanine + guanosine(34) in tRNA = 7-aminomethyl-7-carbaguanosine(34) in tRNA + guanine
- TilS, tRNA(Ile)-lysidine synthase TilS/MesJ or tRNA-C32 2-thiocytidine synthase TtcA (COG0037; EC 6.3.4.19;EC 2.8.1.-): VP_RS07420 (WP_005477636.1, 297 aa), VP_RS11170 (WP_005456735.1, 438 aa)
  cytidine(34) in tRNA(Ile2) + L-lysine + ATP = lysidine(34) in tRNA(Ile2) + AMP + diphosphate + H(+)
- TmcA, tRNA(Met) C34 N-acetyltransferase TmcA (COG1444; EC 2.3.1.193): VP_RS23515 (WP_005464868.1, 673 aa)
  cytidine(34) in elongator tRNA(Met) + acetyl-CoA + ATP + H2O = N(4)-acetylcytidine(34) in elongator tRNA(Met) + ADP + phosphate + CoA + H(+)
- Trm4, tRNA-C34 or C48 C5-methylase Trm4/Trm9 (COG0144; EC:2.1.1.229;EC 2.1.1.-): VP_RS07760 (WP_005457106.1, 478 aa), VP_RS15100 (WP_005481161.1, 427 aa)
  5-(carboxymethyl)uridine(34) in tRNA + S-adenosyl-L-methionine = 5-(2-methoxy-2-oxoethyl)uridine(34) in tRNA + S-adenosyl-L-homocysteine
- Trm7, tRNA-C32/G34 (ribose-2'-O)-methylase Trm7 (COG0293; EC 2.1.1.205): VP_RS11960 (WP_005480463.1, 209 aa)
  cytidine(32)/guanosine(34) in tRNA + 2 S-adenosyl-L-methionine = 2'-O-methylcytidine(32)/2'-O-methylguanosine(34) in tRNA + 2 S-adenosyl-L-homocysteine + 2 H(+)
- TrmA, tRNA/tmRNA/rRNA uracil-C5-methylase, TrmA/RlmC/RlmD family (COG2265; EC 2.1.1.35;EC 2.1.1.189;EC 2.1.1.190): VP_RS12490 (WP_005482575.1, 439 aa), VP_RS14555 (WP_005480873.1, 369 aa)
  uridine(54) in tRNA + S-adenosyl-L-methionine = 5-methyluridine(54) in tRNA + S-adenosyl-L-homocysteine + H(+); uridine(747) in 23S rRNA + S-adenosyl-L-methionine = 5-methyluridine(747) in 23S rRNA + S-adenosyl-L-homocysteine + H(+); uridine(1939) in 23S rRNA + S-adenosyl-L-methionine = 5-methyluridine(1939) in 23S rRNA + S-adenosyl-L-homocysteine + H(+)
- TrmJ, tRNA-C32,U32 (ribose-2'-O)-methylase TrmJ or a related methyltransferase (COG0565; EC 2.1.1.200): VP_RS02855 (WP_005460175.1, 239 aa)
  (1) cytidine(32) in tRNA + S-adenosyl-L-methionine = 2'-O-methylcytidine(32) in tRNA + S-adenosyl-L-homocysteine + H(+). (2) uridine(32) in tRNA + S-adenosyl-L-methionine = 2'-O-methyluridine(32) in tRNA + S-adenosyl-L-homocysteine + H(+)
- CmoB, tRNA-U34 carboxymethyltransferase CmoB (COG0500; EC 2.5.1.-): VP_RS06295 (WP_005480776.1, 216 aa)
- CmoM, tRNA-U34 5-carboxymethoxyuridine methylase CmoM (COG2227; EC:2.1.1.-): VP_RS00550 (WP_005478721.1, 212 aa), VP_RS04285 (WP_005460549.1, 563 aa), VP_RS06655 (WP_021451258.1, 213 aa), VP_RS09390 (WP_005483291.1, 235 aa), VP_RS17965 (WP_005461928.1, 191 aa), VP_RS20660 (WP_005477065.1, 200 aa)
- TapT, tRNA-U47 aminocarboxypropyltransferase TapT (COG1187; EC:2.5.1.25): VP_RS03705 (WP_005481361.1, 371 aa), VP_RS04930 (WP_005481826.1, 238 aa), VP_RS05900 (WP_005462415.1, 233 aa), VP_RS09495 (WP_005465081.1, 312 aa)
  a uridine in tRNA + S-adenosyl-L-methionine = a 3-[(3S)-3-amino-3-carboxypropyl]uridine in tRNA + S-methyl-5'-thioadenosine + H(+)
- TrmL, tRNA(Leu) C34 or U34 (ribose-2'-O)-methylase TrmL, contains SPOUT domain (COG0219; EC 2.1.1.207): VP_RS14075 (WP_005478594.1, 159 aa)
  (1) cytidine(34) in tRNA + S-adenosyl-L-methionine = 2'-O-methylcytidine(34) in tRNA + S-adenosyl-L-homocysteine + H(+). (2) 5-carboxymethylaminomethyluridine(34) in tRNA(Leu) + S-adenosyl-L-methionine = 5-carboxymethylaminomethyl-2'-O-methyluridine(34) in tRNA(Leu) + S-adenosyl-L-homocysteine + H(+)
- TrmN6, tRNA1(Val) A37 N6-methylase TrmN6 (COG4123; EC 2.1.1.223): VP_RS02415 (WP_005488675.1, 239 aa)
  adenosine(37) in tRNA1(Val) + S-adenosyl-L-methionine = N(6)-methyladenosine(37) in tRNA1(Val) + S-adenosyl-L-homocysteine + H(+)
- TrmO, tRNA (Thr-GGU) A37 N6-methylase (COG1720; EC 2.1.1.-): VP_RS11320 (WP_005479043.1, 231 aa)
- TrmY, tRNA pseudouridine-54 N-methylase (COG1901; EC 2.1.1.257): VP_RS15920 (WP_005459965.1, 199 aa)
  pseudouridine(54) in tRNA + S-adenosyl-L-methionine = N(1)-methylpseudouridine(54) in tRNA + S-adenosyl-L-homocysteine + H(+)
- Trm14, tRNA-G6 N2-methylase Trm14 (COG0116; EC 2.1.1.256): VP_RS07695 (WP_005481936.1, 707 aa)
  guanosine(6) in tRNA + S-adenosyl-L-methionine = N(2)-methylguanosine(6) in tRNA + S-adenosyl-L-homocysteine + H(+)
- TruA, tRNA-U38,U39,U40 pseudouridine synthase TruA (COG0101; EC 5.4.99.12): VP_RS10635 (WP_005479529.1, 264 aa)
  uridine(38/39/40) in tRNA = pseudouridine(38/39/40) in tRNA
- TruB, tRNA-U55 pseudouridine synthase TruB (COG0130; EC 5.4.99.25): VP_RS11905 (WP_005481564.1, 314 aa)
  uridine(55) in tRNA = pseudouridine(55) in tRNA
- TruD, tRNA(Glu) U13 pseudouridine synthase TruD (COG0585; EC 5.4.99.27): VP_RS12450 (WP_005478539.1, 347 aa)
  uridine(13) in tRNA = pseudouridine(13) in tRNA
Not found in this genome: Bud32 (COG3642), Pcc1 (COG2892), CCA1 (COG1746), Cgi121 (COG1617), Gcd14 (COG2519), Pus10 (COG1258), SEN2 (COG1676), SelU (COG2603), Tan1 (COG1818), Thg1 (COG4021), TiaS (COG1571), TmcAL (COG1323), Trl1 (COG5324), Trm5 (COG2520), TrmFO (COG1206), Dcm (COG0270), TrmK (COG2384), TrmR (COG4122), Trm1 (COG1867), Trm10 (COG2419), Tyw1 (COG0731), Tyw3 (COG1590),  (COG2117)
